Pathway: Nitrogen metabolism - Photobacterium profundum
KEGG pathway ppr00910
Organism: Photobacterium profundum (Prokaryotes > Bacteria > other Gammaproteobacteria > Photobacterium)
Genes are placed on KEGG's reference pathway by orthology. The organism may not use every step.
Class: Metabolism > Energy metabolism

[Dissimilatory nitrate reduction, nitrate => ammonia (module M00530, complete in this genome)]
1. Nitrate => Nitrite. Nitrite + Acceptor + H2O <=> Nitrate + Reduced acceptor (R00798, EC 1.7.99.-). Catalysed by assimilatory nitrate reductase catalytic subunit: RB1111 (PBPRA2525); nitrate reductase (cytochrome): SF2290 (PBPRA0853), Z3463 (PBPRA2030); nitrate reductase (cytochrome), electron transfer subunit: YPO3037 (PBPRA0854), AGR_L_91 (PBPRA2029). Alternatively: 2 Ferrocytochrome + Nitrate <=> 2 Ferricytochrome + Nitrite + H2O (R03071, EC 1.9.6.1). Catalysed by nitrate reductase (cytochrome): SF2290, Z3463.
2. Nitrite => Ammonia. Ammonia + 3 NAD+ + 2 H2O <=> Nitrite + 3 NADH + 3 H+ (R00787, EC 1.7.1.15). Catalysed by nitrite reductase (NADH) large subunit: C4141 (PBPRA1428), Y3945 (PBPRA2523); nitrite reductase (NADH) small subunit: RS03165 (PBPRA1427), PSPTO326 (PBPRA2522). Alternatively: Ammonia + 2 H2O + 6 Ferricytochrome c <=> Nitrite + 6 Ferrocytochrome c + 6 H+ (R05712, EC 1.7.2.2). Catalysed by nitrite reductase (cytochrome c-552): C5066 (PBPRA1258).

[Denitrification, nitrate => nitrogen (module M00529, partly present)]
1. Nitrate <=> Nitrite. Reaction R00798 (RB1111, SF2290, Z3463, YPO3037, AGR_L_91), as in step 1 of module M00530.
  Alternative to step 1: Nitrate => Nitrite. Reaction R03071 (SF2290, Z3463), as in step 1 of module M00530.
2. Nitrite => Nitric oxide. Reaction R00783 or R00785. No gene is listed for this step.
3. Nitric oxide => Nitrous oxide. 2 Nitric oxide + 2 Ferrocytochrome c + 2 H+ <=> Nitrous oxide + 2 Ferricytochrome c + H2O (R00294, EC 1.7.2.5). Catalysed by nitric oxide reductase subunit C: SMA1276 (PBPRB1053); nitric oxide reductase subunit B: NE2004 (PBPRB1054).
4. Nitrous oxide => Nitrogen. Nitrogen + 2 Ferricytochrome c + H2O <=> Nitrous oxide + 2 Ferrocytochrome c + 2 H+ (R02804, EC 1.7.2.4). Catalysed by nitrous-oxide reductase: NOSZ (PBPRB0847).

[Further reactions]
  Nitrate => Nitrite. Nitrite + H2O + 2 Oxidized ferredoxin <=> Nitrate + 2 Reduced ferredoxin (R00791, EC 1.7.7.2). Catalysed by ferredoxin-nitrate reductase: PBPRB0650.
  Carbamoyl phosphate => Carbamate. ATP + Carbamate <=> ADP + Carbamoyl phosphate (R01395, EC 2.7.2.2). Catalysed by carbamate kinase: CV3780 (PBPRA0476), STY0580 (PBPRA1990), T4500 (PBPRB1784), CV3780 (PBPRB1918).
  Ammonia => L-Glutamine. ATP + L-Glutamate + Ammonia <=> ADP + Orthophosphate + L-Glutamine (R00253, EC 6.3.1.2). Catalysed by glutamine synthetase: PLU0237 (PBPRA3492), SCI35.35 (PBPRB0862).
  L-Glutamate <=> Ammonia. L-Glutamate + NAD+ + H2O <=> 2-Oxoglutarate + Ammonia + NADH + H+ (R00243, EC 1.4.1.2). Catalysed by glutamate dehydrogenase: CV3084 (PBPRA1766).
  L-Glutamate <=> Ammonia. L-Glutamate + NADP+ + H2O <=> 2-Oxoglutarate + Ammonia + NADPH + H+ (R00248, EC 1.4.1.13). Catalysed by glutamate synthase (NADPH) large chain: C3973 (PBPRA0540), BH1728 (PBPRA0542); glutamate synthase (NADPH) small chain: SF3253 (PBPRA0539), MT3973 (PBPRA0541).
  L-Glutamine => L-Glutamate. 2 L-Glutamate + NADP+ <=> L-Glutamine + 2-Oxoglutarate + NADPH + H+ (R00114, EC 1.4.1.13). Catalysed by glutamate synthase (NADPH) large chain: C3973, BH1728; glutamate synthase (NADPH) small chain: SF3253, MT3973.
  CO2 => HCO3-. HCO3- + H+ <=> CO2 + H2O (R10092, EC 4.2.1.1). Catalysed by carbonic anhydrase: YADF (PBPRA3179); carbonic anhydrase: EBIG1812 (PBPRA3376).
  Hydroxylamine => Ammonia. Ammonia + NAD+ + H2O <=> Hydroxylamine + NADH + H+ (R00143, EC 1.7.99.1). Catalysed by hydroxylamine reductase: PBPRB1896.

[Other genes on the map]
  NAPA (PBPRA2521): Hypothetical nitrate transporter [K02575]

[Modules complete in this genome]
  Dissimilatory nitrate reduction, nitrate => ammonia (M00530)
